UMP biosynthesis via de novo pathway in Capronia coronata CBS 617.96

Class: Pyrimidine metabolism. Proteins placed by automatic annotation (unreviewed entries).

Sub-pathway: (S)-dihydroorotate from bicarbonate
Step 2 of 3: aspartate carbamoyltransferase (EC 2.1.3.2); carbamoyl-phosphate synthase (glutamine-hydrolyzing) (EC 6.3.5.5); carbamoyl-phosphate synthase (ammonia) (EC 6.3.4.16); glutaminase (EC 3.5.1.2). Genes: A1O1_02711 (W9YN19)
  carbamoyl phosphate + L-aspartate = N-carbamoyl-L-aspartate + phosphate + H(+) [RHEA:20013]
  hydrogencarbonate + L-glutamine + 2 ATP + H2O = carbamoyl phosphate + L-glutamate + 2 ADP + phosphate + 2 H(+) [RHEA:18633]
  hydrogencarbonate + NH4(+) + 2 ATP = carbamoyl phosphate + 2 ADP + phosphate + 2 H(+) [RHEA:18029]
  L-glutamine + H2O = L-glutamate + NH4(+) [RHEA:15889]

Sub-pathway: orotate from (S)-dihydroorotate (quinone route)
Step 1 of 1: dihydroorotate dehydrogenase (quinone) (EC 1.3.5.2). Genes: A1O1_03387 (W9YCP2)
  (S)-dihydroorotate + a quinone = orotate + a quinol [RHEA:30187]

Sub-pathway: UMP from orotate
Step 1 of 2: orotate phosphoribosyltransferase (EC 2.4.2.10). Genes: A1O1_03741 (W9YDM0)
  orotidine 5'-phosphate + diphosphate = orotate + 5-phospho-alpha-D-ribose 1-diphosphate [RHEA:10380]
Step 2 of 2: orotidine-5'-phosphate decarboxylase (EC 4.1.1.23). Genes: A1O1_05633 (W9YHF8)
  orotidine 5'-phosphate + H(+) = UMP + CO2 [RHEA:11596]

Not placed at a step:
Other members. Genes: A1O1_03200 (W9YPE4)
